evm.TU.supercontig_70.118 targets
Carica papaya, PlantRegMap

Method: promoter motif matches that lie in conserved elements or pass the FunTFBS conservation filter

Targets with a functional binding site (FunTFBS) (24):
evm.TU.supercontig_677.4, evm.TU.supercontig_80.113, evm.TU.supercontig_13.164, evm.TU.supercontig_171.34, evm.TU.supercontig_604.3, evm.TU.supercontig_62.90, evm.TU.supercontig_132.26, evm.TU.supercontig_119.52, evm.TU.supercontig_12.252, evm.TU.supercontig_1938.1, evm.TU.supercontig_25.57, evm.TU.supercontig_60.75, evm.TU.supercontig_7.265, evm.TU.supercontig_124.50, evm.TU.supercontig_56.66, evm.TU.supercontig_107.82, evm.TU.supercontig_97.81, evm.TU.supercontig_70.1, evm.TU.supercontig_292.1, evm.TU.supercontig_161.10, evm.TU.supercontig_16.3, evm.TU.supercontig_214.11, evm.TU.supercontig_3.317, evm.TU.supercontig_101.4

Targets with a motif in a conserved element (136):
evm.TU.supercontig_36.160, evm.TU.supercontig_34.142, evm.TU.supercontig_51.117, evm.TU.supercontig_1.197, evm.TU.supercontig_139.20, evm.TU.supercontig_327.9, evm.TU.supercontig_79.64, evm.TU.supercontig_114.61, evm.TU.supercontig_118.8, evm.TU.supercontig_111.16, evm.TU.supercontig_6.375, evm.TU.supercontig_52.101, evm.TU.supercontig_448.1, evm.TU.supercontig_13.181, evm.TU.supercontig_399.1, evm.TU.supercontig_62.78, evm.TU.supercontig_1731.1, evm.TU.supercontig_27.1, evm.TU.supercontig_23.64, evm.TU.supercontig_597.1, evm.TU.supercontig_50.24, evm.TU.supercontig_157.7, evm.TU.supercontig_171.10, evm.TU.supercontig_44.26, evm.TU.supercontig_56.86,
evm.TU.supercontig_589.1, evm.TU.supercontig_10.77, evm.TU.supercontig_157.46, evm.TU.supercontig_19.4, evm.TU.supercontig_62.51, evm.TU.supercontig_519.2, gevm.TU.contig_28380.2, evm.TU.supercontig_19.56, evm.TU.supercontig_5.338, evm.TU.supercontig_12.233, evm.TU.supercontig_3.503, evm.TU.supercontig_19.272, evm.TU.supercontig_48.3, evm.TU.supercontig_11.23, evm.TU.supercontig_175.20, evm.TU.supercontig_8.88, evm.TU.supercontig_14.9, evm.TU.supercontig_32.130, evm.TU.supercontig_213.8, evm.TU.supercontig_16.199, evm.TU.supercontig_18.161, evm.TU.supercontig_9.205, evm.TU.supercontig_2.314, evm.TU.supercontig_17.104, evm.TU.supercontig_58.33,
evm.TU.supercontig_204.1, evm.TU.supercontig_46.57, evm.TU.supercontig_836.3, evm.TU.supercontig_126.36, evm.TU.supercontig_0.67, evm.TU.supercontig_59.72, evm.TU.supercontig_19.177, evm.TU.supercontig_3.97, evm.TU.supercontig_1.222, evm.TU.supercontig_768.1, evm.TU.supercontig_136.60, evm.TU.supercontig_68.22, evm.TU.supercontig_19.26, evm.TU.supercontig_13.296, evm.TU.supercontig_5.234, evm.TU.supercontig_12.148, evm.TU.supercontig_114.1, evm.TU.supercontig_50.23, evm.TU.supercontig_453.2, evm.TU.supercontig_10.265, evm.TU.supercontig_125.20, evm.TU.supercontig_19.249, evm.TU.supercontig_89.21, evm.TU.supercontig_20.228, evm.TU.supercontig_220.14,
evm.TU.supercontig_111.44, evm.TU.supercontig_6.123, evm.TU.supercontig_23.25, evm.TU.supercontig_28.114, evm.TU.supercontig_200.24, evm.TU.supercontig_76.33, evm.TU.supercontig_49.165, evm.TU.supercontig_22.9, evm.TU.supercontig_132.21, evm.TU.supercontig_112.23, evm.TU.supercontig_187.18, evm.TU.supercontig_18.129, evm.TU.supercontig_70.6, evm.TU.supercontig_58.131, evm.TU.supercontig_40.34, gevm.TU.contig_30279.2, evm.TU.supercontig_108.68, evm.TU.supercontig_11.62, evm.TU.supercontig_23.45, evm.TU.supercontig_9.47, evm.TU.supercontig_20.92, evm.TU.supercontig_59.106, evm.TU.supercontig_112.47, evm.TU.supercontig_0.23, evm.TU.supercontig_8.292,
evm.TU.supercontig_4.200, evm.TU.supercontig_11.85, evm.TU.supercontig_1210.2, evm.TU.supercontig_57.21, evm.TU.supercontig_27.157, evm.TU.supercontig_109.32, evm.TU.supercontig_5.190, evm.TU.supercontig_18.45, evm.TU.supercontig_2207.1, evm.TU.supercontig_11.53, evm.TU.supercontig_57.72, evm.TU.supercontig_215.12, evm.TU.supercontig_85.114, evm.TU.supercontig_122.15, evm.TU.supercontig_19.152, evm.TU.supercontig_246.3, evm.TU.supercontig_64.135, gevm.TU.contig_30480.1, evm.TU.supercontig_3.42, evm.TU.supercontig_900.3, evm.TU.supercontig_136.48, evm.TU.supercontig_35.36, evm.TU.supercontig_900.4, evm.TU.supercontig_12.63, evm.TU.supercontig_87.29,
evm.TU.supercontig_130.53, evm.TU.supercontig_119.34, evm.TU.supercontig_55.125, evm.TU.supercontig_97.78, evm.TU.supercontig_49.160, evm.TU.supercontig_43.21, evm.TU.supercontig_108.59, evm.TU.supercontig_170.36, evm.TU.supercontig_2.352, evm.TU.supercontig_1.168, evm.TU.supercontig_6.101
